Protein glycosylation in Mycolicibacterium obuense

Class: Protein modification. Proteins placed by automatic annotation (unreviewed entries).

Other members. Genes: WN67_04365 (A0A0M2K856)
